One subsystem of EMBL GEMs Corynebacterium freneyi DNF00450, a genome-scale metabolic model of Corynebacterium freneyi DNF00450: 10 reactions and 12 genes.
The model file names no subsystems; reactions are grouped by the subsystem or pathway that their identifiers have in BiGG, VMH, KEGG or MetaCyc, so a group may be only a fragment of its pathway.

- ATP + Alpha-D-Ribose 5-phosphate ⇌ AMP + H+ + 5-Phospho-alpha-D-ribose 1-diphosphate in the cytosol. Phosphoribosylpyrophosphate synthetase (EC 2.7.6.1), encoded by WP_035123086.1.
- ATP + 5-Phospho-alpha-D-ribose 1-diphosphate → Diphosphate + 1-(5-Phosphoribosyl)-ATP in the cytosol. ATP phosphoribosyltransferase (EC 2.4.2.17), encoded by WP_035120673.1.
- H2O + 1-(5-Phosphoribosyl)-ATP → H+ + Diphosphate + 1-(5-Phosphoribosyl)-AMP in the cytosol. Phosphoribosyl-ATP pyrophosphatase (EC 3.6.1.31), encoded by WP_035120671.1.
- H2O + 1-(5-Phosphoribosyl)-AMP → 1-(5-Phosphoribosyl)-5-[(5-phosphoribosylamino)methylideneamino]imidazole-4-carboxamide in the cytosol. Phosphoribosyl-AMP cyclohydrolase (EC 3.5.4.19), encoded by WP_084082799.1.
- 1-(5-Phosphoribosyl)-5-[(5-phosphoribosylamino)methylideneamino]imidazole-4-carboxamide ⇌ 5-[(5-phospho-1-deoxyribulos-1-ylamino)methylideneamino]-1-(5-phosphoribosyl)imidazole-4-carboxamide in the cytosol. 1-(5-phosphoribosyl)-5-[(5-phosphoribosylamino)methylideneamino)imidazole-4-carboxamide isomerase (EC 5.3.1.16), encoded by WP_035122539.1.
- L-Glutamine + 5-[(5-phospho-1-deoxyribulos-1-ylamino)methylideneamino]-1-(5-phosphoribosyl)imidazole-4-carboxamide → 5-Amino-1-(5-Phospho-D-ribosyl)imidazole-4-carboxamide + D-erythro-1-(Imidazol-4-yl)glycerol 3-phosphate + L-Glutamate + H+ in the cytosol. Imidazole-glycerol-3-phosphate synthase (EC 4.1.3.-), encoded by WP_035122541.1.
- D-erythro-1-(Imidazol-4-yl)glycerol 3-phosphate → H2O + 3-(Imidazol-4-yl)-2-oxopropyl phosphate in the cytosol. Imidazoleglycerol-phosphate dehydratase (EC 4.2.1.19), encoded by WP_035122534.1.
- L-Glutamate + 3-(Imidazol-4-yl)-2-oxopropyl phosphate → 2-Oxoglutarate + L-Histidinol phosphate in the cytosol. Histidinol-phosphate transaminase (EC 2.6.1.9), encoded by WP_035122188.1 or WP_052053922.1 or WP_084082798.1.
- H2O + L-Histidinol phosphate → L-Histidinol + Phosphate in the cytosol. Histidinol-phosphatase (EC 3.1.3.15), encoded by WP_035119950.1.
- H2O + L-Histidinol + 2 NAD+ → 3 H+ + L-Histidine + 2 NADH in the cytosol. Histidinol dehydrogenase (EC 1.1.1.23), encoded by WP_035122533.1.

Subsystem: Histidine metabolism